A KEGG organism pathway
Organism: Prionailurus viverrinus (fishing cat) (Eukaryotes > Animals > Mammals > Carnivora)
Projected from a reference pathway through KEGG orthologs, so not all of it need apply to this organism.

[Interactions and regulation (reference wiring, genes placed by orthology)]
  Key: -> activation, -| inhibition, => induced expression, =| repressed expression, --- binding, -+- dissociation, ..> indirect effect, -/- lost interaction, ... state change.
  CRH -> CRHR1/CRHR2
  CRHR1/CRHR2 -> GNAS/125161530 [GNAS]
  GNAS/125161530 [GNAS] -> ADCY1 group (ADCY1, ADCY2, ADCY3, ADCY4, ADCY5, ADCY6, ADCY7, ADCY8, ADCY9)
  ADCY1 group -> 3',5'-Cyclic AMP
  3',5'-Cyclic AMP -> PRKACA/PRKACB
  PRKACA/PRKACB -> CACNA1C group (CACNA1C, CACNA1D, CACNA1F, CACNA1S)
  PRKACA/PRKACB -> RAP1A/RAP1B; CREB1 group (CREB1, ATF2, ATF4, CREB3L1, CREB3L2, CREB3, CREB3L4, CREB3L3, CREB5, ATF6B) (phosphorylation)
  RAP1A/RAP1B -> BRAF
  BRAF -> MAP2K1/MAP2K2 (phosphorylation)
  MAP2K1/MAP2K2 -> MAPK1/MAPK3 (phosphorylation)
  MAPK1/MAPK3 -> NR4A1 (phosphorylation)
  NR4A1 => POMC
  CREB1 group => POMC
  the complex of MEN1 + ASH2L group (ASH2L, RBBP5, WDR5, WDR5B, KMT2A, KMT2D) => CDKN2C; CDKN2B; 125150882 [CDKN2A]; CDKN1B
  125150882 [CDKN2A] -| the complex of CCND1 + CDK4/CDK6
  the complex of CCND1 + CDK4/CDK6 phosphorylates RB1
  RB1 -/- E2F1/E2F2/E2F3
  CDKN2B -| the complex of CCND1 + CDK4/CDK6
  CDKN2C -| the complex of CCND1 + CDK4/CDK6
  CDKN1B -| the complex of CDK2 + CCNE1/CCNE2
  the complex of CDK2 + CCNE1/CCNE2 phosphorylates RB1
  RASD1 -/- GNAI2/GNAI1/GNAI3
  GNAI2/GNAI1/GNAI3 -| ADCY1 group
  Calcium cation -> CAMK2G group (CAMK2G, CAMK2B, CAMK2D, CAMK2A)
  CAMK2G group -> RAP1A/RAP1B
  2,3,7,8-Tetrachlorodibenzodioxin --- the complex of AHR/125159062 [AHR] + AIPL1/AIP
  the complex of AHR/125159062 [AHR] + ARNT => CDKN1B
  CDKN1A -| the complex of CDK2 + CCNE1/CCNE2
  USP8 -> EGFR
  EGFR -> MAPK1/MAPK3 (indirect effect)
  POMC -> the complex of MRAP + MC2R
  AGT -> AGTR1
  AGTR1 -> GNAQ/GNA11
  GNAQ/GNA11 -> PLCB4 group (PLCB4, PLCB1, PLCB2, PLCB3)
  PLCB4 group -> D-myo-Inositol 1,4,5-trisphosphate
  D-myo-Inositol 1,4,5-trisphosphate -> ITPR1/ITPR2/ITPR3
  MC2R -> GNAS/125161530 [GNAS]
  PRKACA/PRKACB -| KCNK2
  PRKACA/PRKACB -> NR5A1; NR4A1; SP1; PBX1; CREB1 group
  NR5A1 => 125156496 [CYP11B1]; 125147397 [CYP17A]; STAR; NCEH1
  CREB1 group => STAR; 125156496 [CYP11B1]; 125147397 [CYP17A]; NCEH1
  PBX1 => 125156496 [CYP11B1]; 125147397 [CYP17A]; STAR; NCEH1
  SP1 => 125156496 [CYP11B1]; 125147397 [CYP17A]; STAR; NCEH1
  NR4A1 => 125156496 [CYP11B1]; 125147397 [CYP17A]; STAR; NCEH1
  Calcium cation -| KCNK2
  WNT2 group (WNT2, WNT2B, WNT3, WNT3A, WNT4, WNT5A, WNT5B, WNT6, WNT7A, WNT7B, WNT8B, WNT8A, WNT9B, WNT9A, WNT10B, WNT10A, WNT11, WNT16, WNT1) -> FZD1 group (FZD1, FZD7, FZD2, FZD3, FZD4, FZD8, FZD5, FZD6, FZD10, FZD9)
  FZD1 group -> DVL2/DVL1/DVL3
  DVL2/DVL1/DVL3 -| GSK3B
  GSK3B -| the complex of APC/APC2 + AXIN1/AXIN2 + CTNNB1 (phosphorylation)
  the complex of APC/APC2 + AXIN1/AXIN2 + CTNNB1 -> TCF7 group (TCF7, TCF7L1, TCF7L2, LEF1)

[Genes]
  125171536: 3 beta-hydroxysteroid dehydrogenase/Delta 5-->4-isomerase [K00070; EC 1.1.1.145, 5.3.3.1]
  WNT2 (125160216): protein Wnt-2 [K00182]
  WNT2B (125171980): protein Wnt-2b isoform X1 [K00182]
  WNT3 (125151215): proto-oncogene Wnt-3 [K00312]
  WNT3A (125160069): protein Wnt-3a [K00312]
  WNT4 (125172782): protein Wnt-4 isoform X1 [K00408]
  WNT5A (125160630): protein Wnt-5a isoform X1 [K00444]
  WNT5B (125170942): protein Wnt-5b [K00444]
  WNT6 (125174071): protein Wnt-6 [K00445]
  125156496: cytochrome P450 11B1, mitochondrial [K00497; EC 1.14.15.4]
  125168566: cholesterol side-chain cleavage enzyme, mitochondrial isoform X1 [K00498; EC 1.14.15.6]
  125147397: steroid 17-alpha-hydroxylase/17,20 lyase [K00512; EC 1.14.14.19, 1.14.14.32]
  125166105: steroid 21-hydroxylase [K00513; EC 1.14.14.16]
  WNT7A (125161015): protein Wnt-7a isoform X1 [K00572]
  WNT7B (125171258): protein Wnt-7b [K00572]
  WNT8B (125147616): protein Wnt-8b [K00714]
  WNT8A (125171462): protein Wnt-8a [K00714]
  WNT9B (125152224): protein Wnt-9b isoform X1 [K01064]
  WNT9A (125160070): protein Wnt-9a isoform X1 [K01064]
  WNT10B (125170371): protein Wnt-10b [K01357]
  WNT10A (125174069): protein Wnt-10a [K01357]
  WNT11 (125176907): protein Wnt-11 [K01384]
  WNT16 (125161262): protein Wnt-16 [K01558]
  FH (125155563): fumarate hydratase, mitochondrial [K01679; EC 4.2.1.2]
  APC (125146806): adenomatous polyposis coli protein isoform X1 [K02085]
  APC2 (125159701): adenomatous polyposis coli protein 2 [K02085]
  CDK4 (125170174): cyclin-dependent kinase 4 isoform X1 [K02089; EC 2.7.11.22]
  CDK6 (125161240): cyclin-dependent kinase 6 [K02091; EC 2.7.11.22]
  CTNNB1 (125174795): catenin beta-1 [K02105]
  AXIN1 (125154035): axin-1 isoform X1 [K02157]
  CDK2 (125170849): cyclin-dependent kinase 2 isoform X1 [K02206; EC 2.7.11.22]
  FZD2 (125158384): frizzled-2 [K02235]
  FZD3 (125164287): frizzled-3 isoform X1 [K02329]
  DVL2 (125151466): LOW QUALITY PROTEIN: segment polarity protein dishevelled homolog DVL-2 [K02353]
  DVL1 (125172007): segment polarity protein dishevelled homolog DVL-1 isoform X1 [K02353]
  DVL3 (125175326): segment polarity protein dishevelled homolog DVL-3 [K02353]
  FZD4 (125177054): frizzled-4 [K02354]
  FZD8 (125171085): frizzled-8 [K02375]
  FZD5 (125172587): frizzled-5 [K02375]
  FZD6 (125156618): frizzled-6 [K02376]
  FZD1 (125150691): frizzled-1 [K02432]
  FZD7 (125172467): frizzled-7 isoform X1 [K02432]
  TCF7 (125154231): transcription factor 7 isoform X1 [K02620]
  FZD10 (125149242): frizzled-10 [K02842]
  FZD9 (125154616): frizzled-9 [K02842]
  GSK3B (125174815): glycogen synthase kinase-3 beta isoform X1 [K03083; EC 2.7.11.26]
  WNT1 (125170971): proto-oncogene Wnt-1 [K03209]
  AGTR1 (125175752): type-1 angiotensin II receptor [K04166]
  MC2R (125149571): adrenocorticotropic hormone receptor [K04200]
  PRKACA (125160305): cAMP-dependent protein kinase catalytic subunit alpha isoform X1 [K04345; EC 2.7.11.11]
  PRKACB (125172461): cAMP-dependent protein kinase catalytic subunit beta isoform X1 [K04345; EC 2.7.11.11]
  RAP1A (125172327): ras-related protein Rap-1A isoform X1 [K04353]
  EGFR (125160878): epidermal growth factor receptor isoform X1 [K04361; EC 2.7.10.1]
  BRAF (125152888): serine/threonine-protein kinase B-raf isoform X1 [K04365; EC 2.7.11.1]
  MAP2K1 (125167652): dual specificity mitogen-activated protein kinase kinase 1 [K04368; EC 2.7.12.2]
  MAP2K2 (125149335): dual specificity mitogen-activated protein kinase kinase 2 [K04369; EC 2.7.12.2]
  MAPK1 (125149069): mitogen-activated protein kinase 1 [K04371; EC 2.7.11.24]
  MAPK3 (125154521): mitogen-activated protein kinase 3 isoform X1 [K04371; EC 2.7.11.24]
  ATF4 (125169892): cyclic AMP-dependent transcription factor ATF-4 [K04374]
  AXIN2 (125151990): axin-2 isoform X1 [K04385]
  ATF2 (125172214): cyclic AMP-dependent transcription factor ATF-2 isoform X1 [K04450]
  NR4A1 (125170795): nuclear receptor subfamily 4 group A member 1 [K04465]
  TCF7L1 (125162247): transcription factor 7-like 1 isoform X1 [K04490]
  TCF7L2 (125147670): transcription factor 7-like 2 isoform X1 [K04491]
  LEF1 (125163472): lymphoid enhancer-binding factor 1 isoform X1 [K04492]
  CCND1 (125176918): G1/S-specific cyclin-D1 [K04503]
  CAMK2G (125147418): calcium/calmodulin-dependent protein kinase type II subunit gamma isoform X1 [K04515; EC 2.7.11.17]
  CAMK2B (125160440): calcium/calmodulin-dependent protein kinase type II subunit beta isoform X1 [K04515; EC 2.7.11.17]
  CAMK2D (125163373): calcium/calmodulin-dependent protein kinase type II subunit delta isoform X1 [K04515; EC 2.7.11.17]
  CAMK2A (125171549): calcium/calmodulin-dependent protein kinase type II subunit alpha [K04515; EC 2.7.11.17]
  CRHR1 (125151549): corticotropin-releasing factor receptor 1 [K04578]
  CRHR2 (125161280): corticotropin-releasing factor receptor 2 [K04579]
  GNAI2 (125157897): guanine nucleotide-binding protein G(i) subunit alpha-2 [K04630]
  GNAI1 (125160707): guanine nucleotide-binding protein G(i) subunit alpha-1 isoform X1 [K04630]
  GNAI3 (125171553): guanine nucleotide-binding protein G(i) subunit alpha-3 [K04630]
  125161530: neuroendocrine secretory protein 55 [K04632]
  GNAS (125161813): guanine nucleotide-binding protein G(s) subunit alpha isoforms XLas isoform X1 [K04632]
  GNAQ (125150317): guanine nucleotide-binding protein G(q) subunit alpha [K04634]
  GNA11 (125155799): guanine nucleotide-binding protein subunit alpha-11 [K04635]
  SP1 (125169758): transcription factor Sp1 [K04684]
  CDKN2B (125150881): cyclin-dependent kinase 4 inhibitor B [K04685]
  CACNA1C (125170417): voltage-dependent L-type calcium channel subunit alpha-1C isoform X1 [K04850]
  CACNA1D (125160941): voltage-dependent L-type calcium channel subunit alpha-1D isoform X1 [K04851]
  CACNA1F (125157244): voltage-dependent L-type calcium channel subunit alpha-1F isoform X1 [K04853]
  CACNA1G (125151936): voltage-dependent calcium channel T type alpha-1G [K04854]
  CACNA1H (125154373): voltage-dependent calcium channel T type alpha-1H [K04855]
  CACNA1I (125169711): voltage-dependent calcium channel T type alpha-1I [K04856]
  CACNA1S (125155193): voltage-dependent L-type calcium channel subunit alpha-1S [K04857]
  KCNA4 (125176712): potassium voltage-gated channel Shaker-related subfamily A member 4 [K04877]
  KCNK2 (125155364): potassium channel subfamily K member 2 isoform X1 [K04913]
  KCNK3 (125162676): potassium channel subfamily K member 3 [K04914]
  ITPR1 (125160881): inositol 1,4,5-triphosphate receptor type 1 [K04958]
  ITPR2 (125169550): inositol 1,4,5-triphosphate receptor type 2 [K04959]
  ITPR3 (125165400): inositol 1,4,5-triphosphate receptor type 3 [K04960]
  POMC (125162078): pro-opiomelanocortin [K05228]
  CRH (125156479): corticoliberin [K05256]
  PLCB4 (125162218): 1-phosphatidylinositol 4,5-bisphosphate phosphodiesterase beta-4 isoform X1 [K05858; EC 3.1.4.11]
  PLCB1 (125162435): 1-phosphatidylinositol 4,5-bisphosphate phosphodiesterase beta-1 isoform X1 [K05858; EC 3.1.4.11]
  PLCB2 (125167322): 1-phosphatidylinositol 4,5-bisphosphate phosphodiesterase beta-2 isoform X1 [K05858; EC 3.1.4.11]
  PLCB3 (125177240): 1-phosphatidylinositol 4,5-bisphosphate phosphodiesterase beta-3 isoform X1 [K05858; EC 3.1.4.11]
  CREB1 (125173452): cyclic AMP-responsive element-binding protein 1 isoform X1 [K05870]
  RB1 (125163349): retinoblastoma-associated protein isoform X1 [K06618]
  E2F3 (125166006): transcription factor E2F3 isoform X1 [K06620]
  125150882: cyclin-dependent kinase inhibitor 2A-like [K06621]
  CDKN2C (125172647): cyclin-dependent kinase inhibitor 2C [K06622]
  CDKN1B (125170074): cyclin-dependent kinase inhibitor 1B [K06624]
  CDKN1A (125166021): cyclin-dependent kinase inhibitor 1 [K06625]
  CCNE1 (125153464): G1/S-specific cyclin-E1 [K06626]
  CCNE2 (125156155): G1/S-specific cyclin-E2 [K06626]
  RAP1B (125169828): ras-related protein Rap-1b [K07836]
  RASD1 (125151446): RAS, dexamethasone-induced Ras-related protein 1 [K07843]
  ADCY1 (125160918): adenylate cyclase type 1 [K08041; EC 4.6.1.1]
  ADCY2 (125170902): adenylate cyclase type 2 isoform X1 [K08042; EC 4.6.1.1]
  ADCY3 (125162135): adenylate cyclase type 3 isoform X1 [K08043; EC 4.6.1.1]
  ADCY4 (125167442): adenylate cyclase type 4 isoform X1 [K08044; EC 4.6.1.1]
  ADCY5 (125174584): adenylate cyclase type 5 [K08045; EC 4.6.1.1]
  ADCY6 (125171196): adenylate cyclase type 6 isoform X1 [K08046; EC 4.6.1.1]
  ADCY7 (125153013): adenylate cyclase type 7 isoform X1 [K08047; EC 4.6.1.1]
  ADCY8 (125156381): adenylate cyclase type 8 [K08048; EC 4.6.1.1]
  ADCY9 (125154541): adenylate cyclase type 9 [K08049; EC 4.6.1.1]
  NR5A1 (125150221): steroidogenic factor 1 [K08560]
  CREB5 (125161255): cyclic AMP-responsive element-binding protein 5 isoform X1 [K09047]
  CREB3L1 (125146741): cyclic AMP-responsive element-binding protein 3-like protein 1 [K09048]
  CREB3L2 (125148303): cyclic AMP-responsive element-binding protein 3-like protein 2 isoform X1 [K09048]
  CREB3 (125150367): cyclic AMP-responsive element-binding protein 3 [K09048]
  CREB3L4 (125155795): cyclic AMP-responsive element-binding protein 3-like protein 4 [K09048]
  CREB3L3 (125160384): cyclic AMP-responsive element-binding protein 3-like protein 3 isoform X1 [K09048]
  ATF6B (125166104): cyclic AMP-dependent transcription factor ATF-6 beta isoform X1 [K09049]
  125159062: aryl hydrocarbon receptor-like isoform X1 [K09093]
  AHR (125160433): aryl hydrocarbon receptor [K09093]
  ARNT (125159460): aryl hydrocarbon receptor nuclear translocator isoform X1 [K09097]
  KMT2A (125176515): histone-lysine N-methyltransferase 2A isoform X1 [K09186; EC 2.1.1.354]
  KMT2D (125169640): histone-lysine N-methyltransferase 2D isoform X1 [K09187; EC 2.1.1.354]
  PBX1 (125155009): pre-B-cell leukemia transcription factor 1 isoform X1 [K09355]
  E2F2 (125173475): transcription factor E2F2 isoform X1 [K09389]
  AGT (125148153): angiotensinogen [K09821]
  USP8 (125168563): ubiquitin carboxyl-terminal hydrolase 8 [K11839; EC 3.4.19.12]
  LDLR (125160845): low-density lipoprotein receptor [K12473]
  PDE11A (125173763): dual 3',5'-cyclic-AMP and -GMP phosphodiesterase 11A isoform X1 [K13298; EC 3.1.4.17, 3.1.4.35]
  SCARB1 (125148720): scavenger receptor class B member 1 isoform X1 [K13885]
  NCEH1 (125175187): neutral cholesterol ester hydrolase 1 [K14349; EC 3.1.1.-]
  RBBP5 (125154962): retinoblastoma-binding protein 5 isoform X1 [K14961]
  WDR5 (125150496): WD repeat-containing protein 5 [K14963]
  WDR5B (125174632): WD repeat-containing protein 5B [K14963]
  ASH2L (125164109): set1/Ash2 histone methyltransferase complex subunit ASH2 isoform X1 [K14964]
  MEN1 (125147213): menin isoform X1 [K14970]
  ORAI1 (125149700): calcium release-activated calcium channel protein 1 [K16056]
  STAR (125164111): steroidogenic acute regulatory protein, mitochondrial [K16931]
  E2F1 (125162284): transcription factor E2F1 isoform X1 [K17454]
  AIPL1 (125152123): AH receptor-interacting protein [K17767]
  AIP (125176418): AH receptor-interacting protein [K17767]
  PDE8A (125158966): high affinity cAMP-specific and IBMX-insensitive 3',5'-cyclic phosphodiesterase 8A isoform X1 [K18437; EC 3.1.4.53]
  PDE8B (125165383): high affinity cAMP-specific and IBMX-insensitive 3',5'-cyclic phosphodiesterase 8B isoform X1 [K18437; EC 3.1.4.53]
  MRAP (125174699): melanocortin-2 receptor accessory protein [K22398]
  ARMC5 (125154790): armadillo repeat-containing protein 5 [K22499]

Name of this pathway: Cushing syndrome - Prionailurus viverrinus (fishing cat)
KEGG pathway pviv04934
Class: Human Diseases > Endocrine and metabolic disease

Cushing syndrome (CS) is a rare disorder resulting from prolonged exposure to excess glucocorticoids via exogenous and endogenous sources. The typical clinical features of CS are related to hypercortisolism and include accumulation of central fat, moon facies, neuromuscular weakness, osteoporosis or bone fractures, metabolic complications, and mood changes. Traditionally, endogenous CS is classified as adrenocorticotropic hormone (ACTH)-dependent (about 80%) or ACTH- independent (about 20%). Among ACTH-dependent forms, pituitary corticotroph adenoma (Cushing's disease) is most common. Most pituitary tumors are sporadic, resulting from monoclonal expansion of a single mutated cell. Recently recurrent activating somatic driver mutations in the ubiquitin-specific protease 8 gene (USP8) were identified in almost half of corticotroph adenoma. Germline mutations in MEN1 (encoding menin), AIP (encoding aryl-hydrocarbon receptor-interacting protein), PRKAR1A (encoding cAMP-dependent protein kinase type I alpha regulatory subunit) and CDKN1B (encoding cyclin-dependent kinase inhibitor 1B; also known as p27 Kip1) have been identified in familial forms of pituitary adenomas. However, the frequency of familial pituitary adenomas is less than 5% in patients with pituitary adenomas. Among ACTH-independent CS, adrenal adenoma is most common. Rare adrenal causes of CS include primary bilateral macronodular adrenal hyperplasia (BMAH) or primary pigmented nodular adrenocortical disease (PPNAD).
